Organism: Anthoceros agrestis
Source: MapMan bin assignment (PLAZA 5.0)

Brassicaceae (5):
AagrBONN_evm.TU.Sc2ySwM_228.1222, AagrBONN_evm.TU.Sc2ySwM_117.3927, AagrBONN_evm.TU.Sc2ySwM_228.2916, AagrBONN_evm.TU.Sc2ySwM_228.3330, AagrBONN_evm.TU.Sc2ySwM_368.2484

MapMan bin: Clade-specific metabolism
Identifier: 30
Child terms with annotated genes: Clade-specific metabolism > Brassicaceae (5)
